Carbohydrate metabolism > starch metabolism > degradation > phosphorylation > PWD phosphoglucan, water dikinase
Ostreococcus lucimarinus, MapMan bin assignment (Mercator4 X4, Ensembl Plants 39)

Identifier: 3.2.2.1.2
Parent bin: Carbohydrate metabolism > starch metabolism > degradation > phosphorylation

Genes assigned to this bin (2):
- OSTLU_32991 (hypothetical protein)
- OSTLU_87084 (hypothetical protein)
